Organism: Arabidopsis thaliana
Source: MapMan bin assignment (Mercator4 X4, Ensembl Plants 39)

Classical extensin (11):
AT1G23720 AT5G06630 EXT13 EXT10 AT4G08410 HRGP1 AT3G28550 EXT6 AT3G54580 AT4G08400 EXT12

LRR-domain extensin (11):
AT1G49490 AT3G22800 AT4G28380 LRX1 AT4G18670 AT5G25550 LRX2 AT4G33970 LRX3 AT2G15880 AT3G19020

MapMan bin: Cell wall > cell wall proteins > hydroxyproline-rich glycoproteins > extensins (EXTs) > glycoproteins
Identifier: 21.4.1.3.2
Parent bin: Cell wall > cell wall proteins > hydroxyproline-rich glycoproteins > extensins (EXTs)
Child terms with annotated genes: Cell wall > cell wall proteins > hydroxyproline-rich glycoproteins > extensins (EXTs) > glycoproteins > classical extensin (11); Cell wall > cell wall proteins > hydroxyproline-rich glycoproteins > extensins (EXTs) > glycoproteins > LRR-domain extensin (11)
